Cyanoamino acid metabolism - Thiothrix winogradskyi
KEGG pathway twn00460
Organism: Thiothrix winogradskyi (Prokaryotes > Bacteria > other Gammaproteobacteria > Thiothrix)
Genes are placed on KEGG's reference pathway by orthology. The organism may not use every step.
Class: Metabolism > Metabolism of other amino acids

## Reactions
  3-Cyano-L-alanine => gamma-Glutamyl-beta-cyanoalanine. 3-Cyano-L-alanine + L-Glutamate <=> gamma-Glutamyl-beta-cyanoalanine + H2O (R03970, EC 2.3.2.2). Catalysed by gamma-glutamyltranspeptidase / glutathione hydrolase: ggt (L2Y54_08020).
  3-Aminopropiononitrile => gamma-Glutamyl-beta-aminopropiononitrile. 3-Aminopropiononitrile + L-Glutamate <=> gamma-Glutamyl-beta-aminopropiononitrile + H2O (R03971, EC 2.3.2.2). Catalysed by gamma-glutamyltranspeptidase / glutathione hydrolase: ggt.
  Glycine <=> L-Serine. 5,10-Methylenetetrahydrofolate + Glycine + H2O <=> Tetrahydrofolate + L-Serine (R00945, EC 2.1.2.1). Catalysed by glycine hydroxymethyltransferase: L2Y54_15800.
